Reactions with no subsystem in Lelliottia amnigena (part 5 of 5)
Subsystem of Lelliottia_amnigena_S20_bc20__testmultiplegenomes_RAST_fbamodel_SEED_model (TheMEMOLab/SalmonMicrobialGenomeAtlas_SMGA), a genome-scale metabolic model of Lelliottia amnigena. It holds 363 reactions and 572 genes.

- ATP + 1,2-Diisoheptadecanoyl-sn-glycerol <-> ADP + 1,2-diisoheptadecanoyl-sn-glycerol 3-phosphate in the cytosol_0. isoheptadecanoyl-Diacylglycerol kinase (EC 2.7.1.107), encoded by Lelliottia_amnigena_S20_bc20__testmultiplegenomes.RAST.CDS.4786.
- CTP + 1,2-diisoheptadecanoyl-sn-glycerol 3-phosphate -> PPi + H+ + CDP-1,2-diisoheptadecanoylglycerol in the cytosol_0. isoheptadecanoyl-phosphatidate cytidylyltransferase (EC 2.7.7.41), encoded by Lelliottia_amnigena_S20_bc20__testmultiplegenomes.RAST.CDS.4971 or Lelliottia_amnigena_S20_bc20__testmultiplegenomes.RAST.CDS.4969 or Lelliottia_amnigena_S20_bc20__testmultiplegenomes.RAST.CDS.4970.
- R-3-Hydroxyoctadecanoyl-acyl-carrierprotein- <-> H2O + trans-octadec-2-enoyl-[acyl-carrier protein] in the cytosol_0. 3-hydroxyacyl-[acyl-carrier-protein] dehydratase (n-C18:0) (EC 4.2.1.61), encoded by Lelliottia_amnigena_S20_bc20__testmultiplegenomes.RAST.CDS.509.
- NADH + H+ + trans-octadec-2-enoyl-[acyl-carrier protein] <-> NAD + Octadecanoyl-ACP in the cytosol_0. enoyl-[acyl-carrier-protein] reductase (NADH) (n-C18:0) (EC 1.3.1.9), encoded by Lelliottia_amnigena_S20_bc20__testmultiplegenomes.RAST.CDS.708.
- 2 H+ + phosphatidylserine dihexadecanoyl -> CO2 + phosphatidylethanolamine dihexadecanoyl in the cytosol_0. Phosphatidylserine decarboxylase (n-C16:0) (EC 4.1.1.65), encoded by Lelliottia_amnigena_S20_bc20__testmultiplegenomes.RAST.CDS.4953 or Lelliottia_amnigena_S20_bc20__testmultiplegenomes.RAST.CDS.4954.
- 10-methyl-3-hydroxy-dodecanoyl-ACP <-> H2O + 10-methyl-trans-dodec-2-enoyl-ACP in the cytosol_0. 10-methyl-3-hydroxy-dodecanoyl-ACP hydro-lyase (EC 4.2.1.0), encoded by Lelliottia_amnigena_S20_bc20__testmultiplegenomes.RAST.CDS.509 or Lelliottia_amnigena_S20_bc20__testmultiplegenomes.RAST.CDS.7544.
- NADH + H+ + 10-methyl-trans-dodec-2-enoyl-ACP -> NAD + 10-methyl-dodecanoyl-ACP in the cytosol_0. 10-methyl-trans-dodec-2-enoyl-ACP:NAD+ oxidoreductase (A-specific) (EC 1.3.1.0), encoded by Lelliottia_amnigena_S20_bc20__testmultiplegenomes.RAST.CDS.708.
- hexadecanoyl-acp + Malonyl-acyl-carrierprotein- -> CO2 + ACP + 3-Oxooctodecanoyl-ACP in the cytosol_0. 3-Oxooctodecanoyl-ACP:malonyl-[acyl-carrier-protein] C-acyltransferase (decarboxylating) (EC 2.3.1.0), encoded by Lelliottia_amnigena_S20_bc20__testmultiplegenomes.RAST.CDS.1104 or (Lelliottia_amnigena_S20_bc20__testmultiplegenomes.RAST.CDS.7259 or Lelliottia_amnigena_S20_bc20__testmultiplegenomes.RAST.CDS.7258).
- NADPH + H+ + 3-Oxooctodecanoyl-ACP <-> NADP + 3-Hydroxyoctodecanoyl-ACP in the cytosol_0. 3-Hydroxyoctodecanoyl-ACP:NADP+ oxidoreductase (EC 1.1.1.0), encoded by Lelliottia_amnigena_S20_bc20__testmultiplegenomes.RAST.CDS.7261.
- 3-Hydroxyoctodecanoyl-ACP <-> H2O + trans-Octodec-2-enoyl-ACP in the cytosol_0. trans-Octodec-2-enoyl-ACP hydro-lyase (EC 4.2.1.0), encoded by Lelliottia_amnigena_S20_bc20__testmultiplegenomes.RAST.CDS.509.
- 24 UDP-N-acetylglucosamine + Isopentadecanoyllipoteichoic acid (n=24), linked, unsubstituted <-> 24 UDP + Isopentadecanoyllipoteichoic acid (n=24), linked, N-acetyl-D-glucosamine in the cytosol_0. isopentadecanoyl-lipoteichoic acid synthesis (n=24), linked, N-acetylglucosamine substituted (EC 2.7.8.-), encoded by Lelliottia_amnigena_S20_bc20__testmultiplegenomes.RAST.CDS.4062 or Lelliottia_amnigena_S20_bc20__testmultiplegenomes.RAST.CDS.4063.
- H2O + 5-Hydroxyisourate -> CO2 + H+ + (R)-Allantoin in the cytosol_0. rxn04132, encoded by unknown gene.
- ATP + 1,2-Dianteisopentadecanoyl-sn-glycerol <-> ADP + 1,2-dianteisopentadecanoyl-sn-glycerol 3-phosphate in the cytosol_0. anteisopentadecanoyl-Diacylglycerol kinase (EC 2.7.1.107), encoded by Lelliottia_amnigena_S20_bc20__testmultiplegenomes.RAST.CDS.4786.
- CTP + 1,2-dianteisopentadecanoyl-sn-glycerol 3-phosphate -> PPi + H+ + CDP-1,2-dianteisopentadecanoylglycerol in the cytosol_0. anteisopentadecanoyl-phosphatidate cytidylyltransferase (EC 2.7.7.41), encoded by Lelliottia_amnigena_S20_bc20__testmultiplegenomes.RAST.CDS.4970 or Lelliottia_amnigena_S20_bc20__testmultiplegenomes.RAST.CDS.4969 or Lelliottia_amnigena_S20_bc20__testmultiplegenomes.RAST.CDS.4971.
- O2 + Taurine + FMNH2 -> H2O + FMN + H+ + Sulfite + Aminoacetaldehyde in the cytosol_0. FMN-dependent monooxygenase (taurine) (EC 1.14.14.5), encoded by Lelliottia_amnigena_S20_bc20__testmultiplegenomes.RAST.CDS.7565 or Lelliottia_amnigena_S20_bc20__testmultiplegenomes.RAST.CDS.7564.
- 9-methyl-3-hydroxy-decanoyl-ACP <-> H2O + 9-methyl-trans-dec-2-enoyl-ACP in the cytosol_0. 9-methyl-3-hydroxy-decanoyl-ACP hydro-lyase (EC 4.2.1.0), encoded by Lelliottia_amnigena_S20_bc20__testmultiplegenomes.RAST.CDS.7544.
- NADH + H+ + 9-methyl-trans-dec-2-enoyl-ACP -> NAD + 9-methyl-decanoyl-ACP in the cytosol_0. 9-methyl-trans-dec-2-enoyl-ACP:NAD+ oxidoreductase (A-specific) (EC 1.3.1.0), encoded by Lelliottia_amnigena_S20_bc20__testmultiplegenomes.RAST.CDS.708.
- H2O + 2-Acyl-sn-glycero-3-phosphoethanolamine tetradec-7-enoyl -> H+ + Glycerophosphoethanolamine + tetradecenoate in the cytosol_0. Lysophospholipase L2 (2-acylglycerophosphoethanolamine, n-C14:1) (EC 3.1.1.5), encoded by Lelliottia_amnigena_S20_bc20__testmultiplegenomes.RAST.CDS.3993 or Lelliottia_amnigena_S20_bc20__testmultiplegenomes.RAST.CDS.3992.
- 2 H+ + Diisotetradecanoylphosphatidylserine -> CO2 + Diisotetradecanoylphosphatidylethanolamine in the cytosol_0. isotetradecanoyl-phosphatidylserine decarboxylase (EC 4.1.1.65), encoded by Lelliottia_amnigena_S20_bc20__testmultiplegenomes.RAST.CDS.4953 or Lelliottia_amnigena_S20_bc20__testmultiplegenomes.RAST.CDS.4954.
- ATP + CoA + fa1 -> PPi + AMP + fa1coa in the cytosol_0. FACOAL140(ISO) (EC 6.2.1.3), encoded by Lelliottia_amnigena_S20_bc20__testmultiplegenomes.RAST.CDS.2093 or Lelliottia_amnigena_S20_bc20__testmultiplegenomes.RAST.CDS.6694 or Lelliottia_amnigena_S20_bc20__testmultiplegenomes.RAST.CDS.2090 or Lelliottia_amnigena_S20_bc20__testmultiplegenomes.RAST.CDS.2089 or Lelliottia_amnigena_S20_bc20__testmultiplegenomes.RAST.CDS.2091 or Lelliottia_amnigena_S20_bc20__testmultiplegenomes.RAST.CDS.2092.
- H+ + Malonate -> CO2 + Acetate in the cytosol_0. malonate carboxy lyase biotin independentbiotin dependent (EC 4.1.1.88, 4.1.1.89), encoded by (Lelliottia_amnigena_S20_bc20__testmultiplegenomes.RAST.CDS.3583 or Lelliottia_amnigena_S20_bc20__testmultiplegenomes.RAST.CDS.3582) or (Lelliottia_amnigena_S20_bc20__testmultiplegenomes.RAST.CDS.3591 or Lelliottia_amnigena_S20_bc20__testmultiplegenomes.RAST.CDS.3592 or Lelliottia_amnigena_S20_bc20__testmultiplegenomes.RAST.CDS.3589 or Lelliottia_amnigena_S20_bc20__testmultiplegenomes.RAST.CDS.3590 or Lelliottia_amnigena_S20_bc20__testmultiplegenomes.RAST.CDS.3588) or Lelliottia_amnigena_S20_bc20__testmultiplegenomes.RAST.CDS.3584 or Lelliottia_amnigena_S20_bc20__testmultiplegenomes.RAST.CDS.3581.
- O2 + FMNH2 + ethanesulfonate -> H2O + FMN + H+ + Acetaldehyde + Sulfite in the cytosol_0. FMNH2-dependent monooxygenase (ethanesulfonate), encoded by Lelliottia_amnigena_S20_bc20__testmultiplegenomes.RAST.CDS.7565 or Lelliottia_amnigena_S20_bc20__testmultiplegenomes.RAST.CDS.7564.
- Isopentenyldiphosphate + pendp -> PPi + H+ + all-trans-Hexaprenyl diphosphate in the cytosol_0. PPTT (EC 2.5.1.-, 2.5.1.33), encoded by Lelliottia_amnigena_S20_bc20__testmultiplegenomes.RAST.CDS.3308 or Lelliottia_amnigena_S20_bc20__testmultiplegenomes.RAST.CDS.3307.
- Isopentenyldiphosphate + all-trans-Hexaprenyl diphosphate -> PPi + H+ + all-trans-Heptaprenyl diphosphate in the cytosol_0. trans-hexaprenyltranstransferase (EC 2.5.1.-, 2.5.1.30), encoded by Lelliottia_amnigena_S20_bc20__testmultiplegenomes.RAST.CDS.3307 or Lelliottia_amnigena_S20_bc20__testmultiplegenomes.RAST.CDS.3308.
- NADH + H+ + 4-methyl-trans-pent-2-enoyl-ACP -> NAD + 4-methyl-pentanoyl-ACP in the cytosol_0. 4-methyl-trans-pent-2-enoyl-ACP:NAD+ oxidoreductase (A-specific) (EC 1.3.1.0), encoded by Lelliottia_amnigena_S20_bc20__testmultiplegenomes.RAST.CDS.708.
- NADH + H+ + 12-methyl-trans-tridec-2-enoyl-ACP -> NAD + 12-methyl-tridecanoyl-ACP in the cytosol_0. 12-methyl-trans-tridec-2-enoyl-ACP:NAD+ oxidoreductase (A-specific) (EC 1.3.1.0), encoded by Lelliottia_amnigena_S20_bc20__testmultiplegenomes.RAST.CDS.708.
- ATP + CoA + fa11 -> PPi + AMP + fa11coa in the cytosol_0. FACOAL170(ISO) (EC 6.2.1.3), encoded by Lelliottia_amnigena_S20_bc20__testmultiplegenomes.RAST.CDS.2089 or Lelliottia_amnigena_S20_bc20__testmultiplegenomes.RAST.CDS.2092 or Lelliottia_amnigena_S20_bc20__testmultiplegenomes.RAST.CDS.2091 or Lelliottia_amnigena_S20_bc20__testmultiplegenomes.RAST.CDS.6694 or Lelliottia_amnigena_S20_bc20__testmultiplegenomes.RAST.CDS.2093 or Lelliottia_amnigena_S20_bc20__testmultiplegenomes.RAST.CDS.2090.
- 2 H+ + Dianteisoheptadecanoylphosphatidylserine -> CO2 + Dianteisoheptadecanoylphosphatidylethanolamine in the cytosol_0. anteisoheptadecanoyl-phosphatidylserine decarboxylase (EC 4.1.1.65), encoded by Lelliottia_amnigena_S20_bc20__testmultiplegenomes.RAST.CDS.4953 or Lelliottia_amnigena_S20_bc20__testmultiplegenomes.RAST.CDS.4954.
- 4-methyl-3-hydroxy-hexanoyl-ACP <-> H2O + 4-methyl-trans-hex-2-enoyl-ACP in the cytosol_0. 4-methyl-3-hydroxy-hexanoyl-ACP hydro-lyase (EC 4.2.1.0), encoded by Lelliottia_amnigena_S20_bc20__testmultiplegenomes.RAST.CDS.509 or Lelliottia_amnigena_S20_bc20__testmultiplegenomes.RAST.CDS.7544.
- NADH + H+ + 4-methyl-trans-hex-2-enoyl-ACP -> NAD + 4-methyl-hexanoyl-ACP in the cytosol_0. 4-methyl-trans-hex-2-enoyl-ACP:NAD+ oxidoreductase (A-specific) (EC 1.3.1.0), encoded by Lelliottia_amnigena_S20_bc20__testmultiplegenomes.RAST.CDS.708.
- 24 UDP-N-acetylglucosamine + Stearoyllipoteichoic acid (n=24), linked, unsubstituted <-> 24 UDP + Stearoyllipoteichoic acid (n=24), linked, N-acetyl-D-glucosamine in the cytosol_0. stearoyl-lipoteichoic acid synthesis (n=24), linked, N-acetylglucosamine substituted (EC 2.7.8.-), encoded by Lelliottia_amnigena_S20_bc20__testmultiplegenomes.RAST.CDS.4063 or Lelliottia_amnigena_S20_bc20__testmultiplegenomes.RAST.CDS.4062.
- ATP + CoA + fa3 -> PPi + AMP + fa3coa in the cytosol_0. FACOAL150(ISO) (EC 6.2.1.3), encoded by Lelliottia_amnigena_S20_bc20__testmultiplegenomes.RAST.CDS.2089 or Lelliottia_amnigena_S20_bc20__testmultiplegenomes.RAST.CDS.2092 or Lelliottia_amnigena_S20_bc20__testmultiplegenomes.RAST.CDS.2091 or Lelliottia_amnigena_S20_bc20__testmultiplegenomes.RAST.CDS.6694 or Lelliottia_amnigena_S20_bc20__testmultiplegenomes.RAST.CDS.2093 or Lelliottia_amnigena_S20_bc20__testmultiplegenomes.RAST.CDS.2090.
- 2 H+ + phosphatidylserine ditetradec-7-enoyl -> CO2 + phosphatidylethanolamine ditetradec-7-enoyl in the cytosol_0. Phosphatidylserine decarboxylase (n-C14:1) (EC 4.1.1.65), encoded by Lelliottia_amnigena_S20_bc20__testmultiplegenomes.RAST.CDS.4954 or Lelliottia_amnigena_S20_bc20__testmultiplegenomes.RAST.CDS.4953.
- 24 UDP-N-acetylglucosamine + Isohexadecanoyllipoteichoic acid (n=24), linked, unsubstituted <-> 24 UDP + Isohexadecanoyllipoteichoic acid (n=24), linked, N-acetyl-D-glucosamine in the cytosol_0. isohexadecanoyl-lipoteichoic acid synthesis (n=24), linked, N-acetylglucosamine substituted (EC 2.7.8.-), encoded by Lelliottia_amnigena_S20_bc20__testmultiplegenomes.RAST.CDS.4062 or Lelliottia_amnigena_S20_bc20__testmultiplegenomes.RAST.CDS.4063.
- H2O + 2-tetradec-7-enoyl-sn-glycerol 3-phosphate -> 2 H+ + Glycerol-3-phosphate + tetradecenoate in the cytosol_0. Lysophospholipase L2 (2-acylglycerophosphotidate, n-C14:1) (EC 3.1.1.5), encoded by Lelliottia_amnigena_S20_bc20__testmultiplegenomes.RAST.CDS.3993 or Lelliottia_amnigena_S20_bc20__testmultiplegenomes.RAST.CDS.3992.
- H2O + three disacharide linked murein units (tetrapeptide crosslinked tetrapeptide (A2pm->D-ala) & tetrapeptide corsslinked tetrapeptide (A2pm->D-ala)) (middle of chain) <-> three disacharide linked murein units (tetrapeptide crosslinked tetrapeptide (A2pm->D-ala), one uncrosslinked tetrapaptide) (middle of chain) in the cytosol_0. murein D,D-endopeptidase (murein4px4px4p) (periplasm), encoded by Lelliottia_amnigena_S20_bc20__testmultiplegenomes.RAST.CDS.7768 or Lelliottia_amnigena_S20_bc20__testmultiplegenomes.RAST.CDS.3300 or Lelliottia_amnigena_S20_bc20__testmultiplegenomes.RAST.CDS.8149 or Lelliottia_amnigena_S20_bc20__testmultiplegenomes.RAST.CDS.1601 or Lelliottia_amnigena_S20_bc20__testmultiplegenomes.RAST.CDS.7767.
- ATP + 1,2-Diacyl-sn-glycerol didodecanoyl -> ADP + 1,2-didodecanoyl-sn-glycerol 3-phosphate in the cytosol_0. diacylglycerol kinase (n-C12:0) (EC 2.7.1.107), encoded by Lelliottia_amnigena_S20_bc20__testmultiplegenomes.RAST.CDS.4786.
- CTP + 1,2-didodecanoyl-sn-glycerol 3-phosphate -> PPi + H+ + CDP-1,2-didodecanoylglycerol in the cytosol_0. CDP-diacylglycerol synthetase (n-C12:0) (EC 2.7.7.41), encoded by Lelliottia_amnigena_S20_bc20__testmultiplegenomes.RAST.CDS.4971 or Lelliottia_amnigena_S20_bc20__testmultiplegenomes.RAST.CDS.4969 or Lelliottia_amnigena_S20_bc20__testmultiplegenomes.RAST.CDS.4970.
- H2O + CDP-1,2-didodecanoylglycerol -> CMP + H+ + 1,2-didodecanoyl-sn-glycerol 3-phosphate in the cytosol_0. CDP-Diacylglycerol pyrophostatase (n-C12:0) (EC 3.6.1.26), encoded by Lelliottia_amnigena_S20_bc20__testmultiplegenomes.RAST.CDS.4132.
- O2 + FMNH2 + Isethionate -> H2O + FMN + H+ + Sulfite + Glycolaldehyde in the cytosol_0. FMNH2-dependent monooxygenase (EC 1.14.14.5), encoded by Lelliottia_amnigena_S20_bc20__testmultiplegenomes.RAST.CDS.7564 or Lelliottia_amnigena_S20_bc20__testmultiplegenomes.RAST.CDS.7565.
- H2O + XTP -> Phosphate + H+ + XDP in the cytosol_0. nucleoside-triphosphatase (XTP) (EC 3.6.1.-, 3.6.1.15), encoded by Lelliottia_amnigena_S20_bc20__testmultiplegenomes.RAST.CDS.5356.
- H2O + GppppG <-> 2 GDP in the cytosol_0. Gp4G hydrolase, encoded by Lelliottia_amnigena_S20_bc20__testmultiplegenomes.RAST.CDS.5267 or Lelliottia_amnigena_S20_bc20__testmultiplegenomes.RAST.CDS.5268.
- H2O + cellobiose 6-phoshate -> D-Glucose + D-glucose-6-phosphate in the cytosol_0. 6 phospho beta D glucosyl 1 4 D glucose 6 phosphoglucohydrolase (EC 3.2.1.86), encoded by Lelliottia_amnigena_S20_bc20__testmultiplegenomes.RAST.CDS.1334 or Lelliottia_amnigena_S20_bc20__testmultiplegenomes.RAST.CDS.7838 or Lelliottia_amnigena_S20_bc20__testmultiplegenomes.RAST.CDS.1333 or Lelliottia_amnigena_S20_bc20__testmultiplegenomes.RAST.CDS.7841 or Lelliottia_amnigena_S20_bc20__testmultiplegenomes.RAST.CDS.7840 or Lelliottia_amnigena_S20_bc20__testmultiplegenomes.RAST.CDS.2549 or Lelliottia_amnigena_S20_bc20__testmultiplegenomes.RAST.CDS.2550 or Lelliottia_amnigena_S20_bc20__testmultiplegenomes.RAST.CDS.924 or Lelliottia_amnigena_S20_bc20__testmultiplegenomes.RAST.CDS.2843 or Lelliottia_amnigena_S20_bc20__testmultiplegenomes.RAST.CDS.2548 or Lelliottia_amnigena_S20_bc20__testmultiplegenomes.RAST.CDS.4340 or Lelliottia_amnigena_S20_bc20__testmultiplegenomes.RAST.CDS.7839 or Lelliottia_amnigena_S20_bc20__testmultiplegenomes.RAST.CDS.2842 or Lelliottia_amnigena_S20_bc20__testmultiplegenomes.RAST.CDS.3984.
- NADH + H+ + 8-methyl-trans-non-2-enoyl-ACP -> NAD + 8-methyl-nonanoyl-ACP in the cytosol_0. 8-methyl-trans-non-2-enoyl-ACP:NAD+ oxidoreductase (A-specific) (EC 1.3.1.0), encoded by Lelliottia_amnigena_S20_bc20__testmultiplegenomes.RAST.CDS.708.
- ATP + NH3 + Undecaprenyl-diphospho-N-acetylmuramoyl--N-acetylglucosamine-L-ala-D-glu-meso-2-6-diaminopimeloyl-D-ala-D-ala -> ADP + Phosphate + H+ + Undecaprenyl-diphospho-N-acetylmuramoyl-(N-acetylglucosamine)-L-alanyl-D-glutaminyl-meso-2,6-diaminopimeloyl-D-alanyl-D-alanine in the cytosol_0. Undecaprenyl-diphospho-N-acetylmuramoyl-(N-acetylglucosamine)- (EC 6.3.1.2), encoded by Lelliottia_amnigena_S20_bc20__testmultiplegenomes.RAST.CDS.4207.
- 2 H+ + phosphatidylserine dioctadec-11-enoyl -> CO2 + phosphatidylethanolamine dioctadec-11-enoyl in the cytosol_0. Phosphatidylserine decarboxylase (n-C18:1) (EC 4.1.1.65), encoded by Lelliottia_amnigena_S20_bc20__testmultiplegenomes.RAST.CDS.4954 or Lelliottia_amnigena_S20_bc20__testmultiplegenomes.RAST.CDS.4953.
- H2O + 5-Hydroxyisourate -> CO2 + H+ + Allantoin in the cytosol_0. rxn04133, encoded by unknown gene.
- 2 H+ + Diisoheptadecanoylphosphatidylserine -> CO2 + Diisoheptadecanoylphosphatidylethanolamine in the cytosol_0. isoheptadecanoyl-phosphatidylserine decarboxylase (EC 4.1.1.65), encoded by Lelliottia_amnigena_S20_bc20__testmultiplegenomes.RAST.CDS.4953 or Lelliottia_amnigena_S20_bc20__testmultiplegenomes.RAST.CDS.4954.
- (R)-3-hydroxy-cis-myristol-7-eoyl-[acyl-carrier protein] <-> H2O + trans-3-cis-7-myristoleoyl-[acyl-carrier protein] in the cytosol_0. 3-hydroxyacyl-[acyl-carrier-protein] dehydratase (n-C14:1) (EC 4.2.1.61), encoded by Lelliottia_amnigena_S20_bc20__testmultiplegenomes.RAST.CDS.509 or Lelliottia_amnigena_S20_bc20__testmultiplegenomes.RAST.CDS.7544.
- H2O + Acetamide -> NH3 + Acetate in the cytosol_0. Acetamide amidohydrolase (EC 3.5.1.4), encoded by Lelliottia_amnigena_S20_bc20__testmultiplegenomes.RAST.CDS.8162 or Lelliottia_amnigena_S20_bc20__testmultiplegenomes.RAST.CDS.425 or Lelliottia_amnigena_S20_bc20__testmultiplegenomes.RAST.CDS.8161 or Lelliottia_amnigena_S20_bc20__testmultiplegenomes.RAST.CDS.8163 or Lelliottia_amnigena_S20_bc20__testmultiplegenomes.RAST.CDS.426.
- 24 UDP-N-acetylglucosamine + Myristoyllipoteichoic acid (n=24), linked, unsubstituted <-> 24 UDP + Myristoyllipoteichoic acid (n=24), linked, N-acetyl-D-glucosamine in the cytosol_0. myristoyl-lipoteichoic acid synthesis (n=24), linked, N-acetylglucosamine substituted (EC 2.7.8.-), encoded by Lelliottia_amnigena_S20_bc20__testmultiplegenomes.RAST.CDS.4063 or Lelliottia_amnigena_S20_bc20__testmultiplegenomes.RAST.CDS.4062.
- H2O + NAD + AIR <-> NADH + 2 Formate + 4 H+ + 4-Amino-5-phosphomethyl-2-methylpyrimidine in the cytosol_0. 4-amino-2-methyl-5-phosphomethylpyrimidine synthetase, encoded by Lelliottia_amnigena_S20_bc20__testmultiplegenomes.RAST.CDS.4706 or Lelliottia_amnigena_S20_bc20__testmultiplegenomes.RAST.CDS.4707 or Lelliottia_amnigena_S20_bc20__testmultiplegenomes.RAST.CDS.4709 or Lelliottia_amnigena_S20_bc20__testmultiplegenomes.RAST.CDS.4708 or Lelliottia_amnigena_S20_bc20__testmultiplegenomes.RAST.CDS.4705 or Lelliottia_amnigena_S20_bc20__testmultiplegenomes.RAST.CDS.4710 or Lelliottia_amnigena_S20_bc20__testmultiplegenomes.RAST.CDS.4711.
- ATP + 1,2-Diisotetradecanoyl-sn-glycerol <-> ADP + 1,2-diisotetradecanoyl-sn-glycerol 3-phosphate in the cytosol_0. isotetradecanoyl-Diacylglycerol kinase (EC 2.7.1.107), encoded by Lelliottia_amnigena_S20_bc20__testmultiplegenomes.RAST.CDS.4786.
- CTP + 1,2-diisotetradecanoyl-sn-glycerol 3-phosphate -> PPi + H+ + CDP-1,2-diisotetradecanoylglycerol in the cytosol_0. isotetradecanoyl-phosphatidate cytidylyltransferase (EC 2.7.7.41), encoded by Lelliottia_amnigena_S20_bc20__testmultiplegenomes.RAST.CDS.4969 or Lelliottia_amnigena_S20_bc20__testmultiplegenomes.RAST.CDS.4970 or Lelliottia_amnigena_S20_bc20__testmultiplegenomes.RAST.CDS.4971.
- 24 UDP-N-acetylglucosamine + Isotetradecanoyllipoteichoic acid (n=24), linked, unsubstituted <-> 24 UDP + Isotetradecanoyllipoteichoic acid (n=24), linked, N-acetyl-D-glucosamine in the cytosol_0. isotetradecanoyl-lipoteichoic acid synthesis (n=24), linked, N-acetylglucosamine substituted (EC 2.7.8.-), encoded by Lelliottia_amnigena_S20_bc20__testmultiplegenomes.RAST.CDS.4062 or Lelliottia_amnigena_S20_bc20__testmultiplegenomes.RAST.CDS.4063.
- ATP + PPi + H+ <-> ADP + Triphosphate in the cytosol_0. polyphosphate kinase (EC 2.7.4.1), encoded by Lelliottia_amnigena_S20_bc20__testmultiplegenomes.RAST.CDS.917 or Lelliottia_amnigena_S20_bc20__testmultiplegenomes.RAST.CDS.920 or Lelliottia_amnigena_S20_bc20__testmultiplegenomes.RAST.CDS.919 or Lelliottia_amnigena_S20_bc20__testmultiplegenomes.RAST.CDS.918.
- H2O + Triphosphate -> Phosphate + PPi + 2 H+ in the cytosol_0. Triphosphate phosphohydrolase (EC 3.6.1.1, 3.6.1.25), encoded by Lelliottia_amnigena_S20_bc20__testmultiplegenomes.RAST.CDS.3120 or Lelliottia_amnigena_S20_bc20__testmultiplegenomes.RAST.CDS.3121 or Lelliottia_amnigena_S20_bc20__testmultiplegenomes.RAST.CDS.3119.
- AMP + Triphosphate <-> ADP + PPi in the cytosol_0. adenylate kinase (Inorganic triphosphate), encoded by Lelliottia_amnigena_S20_bc20__testmultiplegenomes.RAST.CDS.93 or Lelliottia_amnigena_S20_bc20__testmultiplegenomes.RAST.CDS.95 or Lelliottia_amnigena_S20_bc20__testmultiplegenomes.RAST.CDS.94.
- 2 ATP + Reduced-Flavoproteins + 2 Cbi(II) <-> 3 H+ + 2 Triphosphate + 2 Adenosyl cobinamide + Oxidized-Flavoproteins in the cytosol_0. rxn42230_c0 (EC 2.5.1.17), encoded by Lelliottia_amnigena_S20_bc20__testmultiplegenomes.RAST.CDS.667.
- H2O + TTP -> PPi + 2 H+ + dTMP in the cytosol_0. Nucleoside triphosphate pyrophosphorylase (dttp) (EC 3.6.1.-), encoded by Lelliottia_amnigena_S20_bc20__testmultiplegenomes.RAST.CDS.2664.
- ATP + 1,2-Diacyl-sn-glycerol ditetradecanoyl -> ADP + 1,2-ditetradecanoyl-sn-glycerol 3-phosphate in the cytosol_0. diacylglycerol kinase (n-C14:0) (EC 2.7.1.107), encoded by Lelliottia_amnigena_S20_bc20__testmultiplegenomes.RAST.CDS.4786.
- 2-Oxobutyrate + 2-Hydroxyethyl-ThPP <-> TPP + 2-Aceto-2-hydroxybutanoate in the cytosol_0. (S)-2-Aceto-2-hydroxybutanoate pyruvate-lyase (carboxylating) (EC 2.2.1.6), encoded by (Lelliottia_amnigena_S20_bc20__testmultiplegenomes.RAST.CDS.4327 or Lelliottia_amnigena_S20_bc20__testmultiplegenomes.RAST.CDS.4084 or Lelliottia_amnigena_S20_bc20__testmultiplegenomes.RAST.CDS.5178) and (Lelliottia_amnigena_S20_bc20__testmultiplegenomes.RAST.CDS.4326 or Lelliottia_amnigena_S20_bc20__testmultiplegenomes.RAST.CDS.5180 or Lelliottia_amnigena_S20_bc20__testmultiplegenomes.RAST.CDS.4085 or Lelliottia_amnigena_S20_bc20__testmultiplegenomes.RAST.CDS.4325 or Lelliottia_amnigena_S20_bc20__testmultiplegenomes.RAST.CDS.5179).
- NAD + 4-(Phosphonooxy)-threonine -> NADH + CO2 + 3-Amino-2-oxopropyl phosphate in the cytosol_0. 4-(phosphonooxy)threonine:NAD oxidoreductase (EC 1.1.1.262), encoded by Lelliottia_amnigena_S20_bc20__testmultiplegenomes.RAST.CDS.5263.
- ATP + 1,2-Diacyl-sn-glycerol dihexadec-9-enoyl -> ADP + 1,2-dihexadec-9-enoyl-sn-glycerol 3-phosphate in the cytosol_0. diacylglycerol kinase (n-C16:1) (EC 2.7.1.107), encoded by Lelliottia_amnigena_S20_bc20__testmultiplegenomes.RAST.CDS.4786.
- CTP + 1,2-dihexadec-9-enoyl-sn-glycerol 3-phosphate -> PPi + H+ + CDP-1,2-dihexadec-9-enoylglycerol in the cytosol_0. CDP-diacylglycerol synthetase (n-C16:1) (EC 2.7.7.41), encoded by Lelliottia_amnigena_S20_bc20__testmultiplegenomes.RAST.CDS.4971 or Lelliottia_amnigena_S20_bc20__testmultiplegenomes.RAST.CDS.4969 or Lelliottia_amnigena_S20_bc20__testmultiplegenomes.RAST.CDS.4970.
- H2O + CDP-1,2-dihexadec-9-enoylglycerol -> CMP + H+ + 1,2-dihexadec-9-enoyl-sn-glycerol 3-phosphate in the cytosol_0. CDP-Diacylglycerol pyrophostatase (n-C16:1) (EC 3.6.1.26), encoded by Lelliottia_amnigena_S20_bc20__testmultiplegenomes.RAST.CDS.4132.
- Lipid IV(A) + Undecaprenyl phosphate alpha-L-Ara4N <-> (2Z,6Z,10Z,14Z,18Z,22Z,26Z,30Z,34E,38E)-3,7,11,15,19,23,27,31,35,39,43-undecamethyltetratetraconta-2,6,10,14,18,22,26,30,34,38,42-undecaen-1-yl phosphate + Lipid IIA in the cytosol_0. 4 amino 4 deoxy alpha L arabinopyranosyl ditrans octacis undecaprenyl phosphate lipid IVA 4 amino 4 deoxy beta L arabinopyranosyltransferase (EC 2.4.2.43), encoded by Lelliottia_amnigena_S20_bc20__testmultiplegenomes.RAST.CDS.5854 or Lelliottia_amnigena_S20_bc20__testmultiplegenomes.RAST.CDS.5853.
- Enterobactin + fe3 -> Fe-enterochlin in the extracellular_0. enterobactin Fe(III) binding (spontaneous), encoded by unknown gene.
- 3 (2,3-Dihydroxybenzoyl)adenylate + 3 (L-Seryl)adenylate <-> 6 AMP + 9 H+ + Enterobactin in the cytosol_0. enterochelin synthase, encoded by Lelliottia_amnigena_S20_bc20__testmultiplegenomes.RAST.CDS.8287.
- 2-C-methyl-D-erythritol2-4-cyclodiphosphate + Protein dithiol -> H2O + Protein disulfide + 1-Hydroxy-2-methyl-2-butenyl 4-diphosphate in the cytosol_0. (E)-4-hydroxy-3-methylbut-2-en-1-yl-diphosphate:protein-disulfide (EC 1.17.4.3), encoded by unknown gene.
- ATP + heptosyl-heptosyl-kdo2-lipidA -> phospho-heptosyl-heptosyl-kdo2-lipidA + 4 H+ + ADP in the cytosol_0. LPS heptose kinase I (LPS core synthesis), encoded by unknown gene.
- ADP-L-glycero-D-manno-heptose + phospho-heptosyl-heptosyl-kdo2-lipidA <-> ADP + heptosyl-phospho-heptosyl-heptosyl-kdo2-lipidA in the cytosol_0. heptosyltransferase III (LPS core synthesis), encoded by Lelliottia_amnigena_S20_bc20__testmultiplegenomes.RAST.CDS.4512 or Lelliottia_amnigena_S20_bc20__testmultiplegenomes.RAST.CDS.4511 or Lelliottia_amnigena_S20_bc20__testmultiplegenomes.RAST.CDS.4509 or Lelliottia_amnigena_S20_bc20__testmultiplegenomes.RAST.CDS.4510.
- heptosyl-phospho-heptosyl-heptosyl-kdo2-lipidA + ATP -> ADP + H+ + phospho-heptosyl-phospho-heptosyl-heptosyl-kdo2-lipidA in the cytosol_0. LPS heptose kinase II (LPS core synthesis), encoded by unknown gene.
- phospho-heptosyl-phospho-heptosyl-heptosyl-kdo2-lipidA + CMP-KDO -> CMP + kdo-phospho-heptosyl-phospho-heptosyl-heptosyl-kdo2-lipidA + H+ in the cytosol_0. 3-deoxy-D-manno-octulosonic acid transferase III (LPS core biosynthesis), encoded by unknown gene.
- 4 H+ + kdo-phospho-heptosyl-phospho-heptosyl-heptosyl-kdo2-lipidA + dTDP-rhamnose -> inner core oligosaccharide lipid A + dTDP in the cytosol_0. rhamnosyltransferase I (LPS core biosynthesis), encoded by unknown gene.
- inner core oligosaccharide lipid A + UDP-glucose -> UDP + 4 H+ + glucosyl-inner core oligosaccharide lipid A in the cytosol_0. glucosyltransferase I (LPS core synthesis), encoded by unknown gene.
- glucosyl-inner core oligosaccharide lipid A + UDP-glucose -> galactosyl-glucosyl-inner core oligosaccharide lipid A + UDP in the cytosol_0. galactosyltransferase I (LPS core synthesis), encoded by unknown gene.
- galactosyl-glucosyl-inner core oligosaccharide lipid A + UDP-glucose -> UDP + glucosyl-galactosyl-glucosyl-inner core oligosaccharide lipid A in the cytosol_0. glucosyltransferase II (LPS core synthesis), encoded by unknown gene.
- UDP-glucose + glucosyl-galactosyl-glucosyl-inner core oligosaccharide lipid A -> glucosyl-glucosyl-galactosyl-glucosyl-inner core oligosaccharide lipid A + UDP in the cytosol_0. glucosyltransferase III (LPS core synthesis), encoded by unknown gene.
- ADP-L-glycero-D-manno-heptose + glucosyl-glucosyl-galactosyl-glucosyl-inner core oligosaccharide lipid A -> core oligosaccharide lipid A + ADP in the cytosol_0. heptosyltransferase IV (LPS core synthesis), encoded by unknown gene.
- CO2 + Acetyl-CoA + H+ + Reducedferredoxin -> CoA + Pyruvate + Oxidizedferredoxin in the cytosol_0. pyruvate ferredoxin oxidoreductase (EC 1.2.7.1), encoded by Lelliottia_amnigena_S20_bc20__testmultiplegenomes.RAST.CDS.821 or Lelliottia_amnigena_S20_bc20__testmultiplegenomes.RAST.CDS.822 or Lelliottia_amnigena_S20_bc20__testmultiplegenomes.RAST.CDS.825 or Lelliottia_amnigena_S20_bc20__testmultiplegenomes.RAST.CDS.819 or Lelliottia_amnigena_S20_bc20__testmultiplegenomes.RAST.CDS.824 or Lelliottia_amnigena_S20_bc20__testmultiplegenomes.RAST.CDS.817 or Lelliottia_amnigena_S20_bc20__testmultiplegenomes.RAST.CDS.816 or Lelliottia_amnigena_S20_bc20__testmultiplegenomes.RAST.CDS.823 or Lelliottia_amnigena_S20_bc20__testmultiplegenomes.RAST.CDS.818 or Lelliottia_amnigena_S20_bc20__testmultiplegenomes.RAST.CDS.826.
- 2 H+ + 2 Reducedferredoxin <-> 2 Oxidizedferredoxin + H2 in the cytosol_0. hydrogen ferredoxin oxidoreductase (EC 1.12.7.2, 1.12.99.-), encoded by Lelliottia_amnigena_S20_bc20__testmultiplegenomes.RAST.CDS.37 or (Lelliottia_amnigena_S20_bc20__testmultiplegenomes.RAST.CDS.5281 or Lelliottia_amnigena_S20_bc20__testmultiplegenomes.RAST.CDS.5280 or Lelliottia_amnigena_S20_bc20__testmultiplegenomes.RAST.CDS.5279 or Lelliottia_amnigena_S20_bc20__testmultiplegenomes.RAST.CDS.5278) or (Lelliottia_amnigena_S20_bc20__testmultiplegenomes.RAST.CDS.5283 or Lelliottia_amnigena_S20_bc20__testmultiplegenomes.RAST.CDS.5282) or (Lelliottia_amnigena_S20_bc20__testmultiplegenomes.RAST.CDS.7722 or Lelliottia_amnigena_S20_bc20__testmultiplegenomes.RAST.CDS.7721) or Lelliottia_amnigena_S20_bc20__testmultiplegenomes.RAST.CDS.7725.
- NADPH + 2 Oxidizedferredoxin -> NADP + H+ + 2 Reducedferredoxin in the cytosol_0. Ferredoxin:NADP+ oxidoreductase (EC 1.18.1.2), encoded by Lelliottia_amnigena_S20_bc20__testmultiplegenomes.RAST.CDS.4126.
- NADP + H+ + Reducedferredoxin -> NADPH + Oxidizedferredoxin in the cytosol_0. Ferredoxin:NADP+ oxidoreductase (EC 1.18.1.2), encoded by Lelliottia_amnigena_S20_bc20__testmultiplegenomes.RAST.CDS.4126.
- ATP + H2CO3 + Holo-[carboxylase] -> ADP + Phosphate + H+ + Carboxybiotin-carboxyl-carrier protein in the cytosol_0. biotin-carboxyl-carrier-protein:carbon-dioxide ligase (ADP-forming) (EC 6.3.4.14), encoded by (Lelliottia_amnigena_S20_bc20__testmultiplegenomes.RAST.CDS.3937 or Lelliottia_amnigena_S20_bc20__testmultiplegenomes.RAST.CDS.3936 or Lelliottia_amnigena_S20_bc20__testmultiplegenomes.RAST.CDS.3934 or Lelliottia_amnigena_S20_bc20__testmultiplegenomes.RAST.CDS.3933 or Lelliottia_amnigena_S20_bc20__testmultiplegenomes.RAST.CDS.3935) and Lelliottia_amnigena_S20_bc20__testmultiplegenomes.RAST.CDS.3451 and (Lelliottia_amnigena_S20_bc20__testmultiplegenomes.RAST.CDS.3453 or Lelliottia_amnigena_S20_bc20__testmultiplegenomes.RAST.CDS.3452 or Lelliottia_amnigena_S20_bc20__testmultiplegenomes.RAST.CDS.3454).
- Acetyl-CoA + Carboxybiotin-carboxyl-carrier protein -> Malonyl-CoA + Holo-[carboxylase] in the cytosol_0. Acetyl-CoA:carbon-dioxide ligase (ADP-forming) (EC 6.4.1.2), encoded by Lelliottia_amnigena_S20_bc20__testmultiplegenomes.RAST.CDS.1112 and (Lelliottia_amnigena_S20_bc20__testmultiplegenomes.RAST.CDS.482 or Lelliottia_amnigena_S20_bc20__testmultiplegenomes.RAST.CDS.486 or Lelliottia_amnigena_S20_bc20__testmultiplegenomes.RAST.CDS.484 or Lelliottia_amnigena_S20_bc20__testmultiplegenomes.RAST.CDS.485 or Lelliottia_amnigena_S20_bc20__testmultiplegenomes.RAST.CDS.483).
- NADH + 2 H+ + Riboflavin <-> NAD + Reduced riboflavin in the cytosol_0. reduced riboflavin NAD plus oxidoreductase (EC 1.5.1.30, 1.5.1.41), encoded by Lelliottia_amnigena_S20_bc20__testmultiplegenomes.RAST.CDS.3958 or Lelliottia_amnigena_S20_bc20__testmultiplegenomes.RAST.CDS.3959.
- NADP + Reduced riboflavin <-> NADPH + 2 H+ + Riboflavin in the cytosol_0. reduced-riboflavin:NADP+ oxidoreductase (EC 1.5.1.30, 1.5.1.41), encoded by Lelliottia_amnigena_S20_bc20__testmultiplegenomes.RAST.CDS.3958 or Lelliottia_amnigena_S20_bc20__testmultiplegenomes.RAST.CDS.3959.